Lipopolysaccharide Biosynthesis / Recycling in Chlamydia suis
Subsystem of EMBL GEMs Chlamydia suis, a genome-scale metabolic model of Chlamydia suis. It holds 15 reactions and 11 genes.
The model file names no subsystems; reactions are grouped by the subsystem or pathway that their identifiers have in BiGG, VMH, KEGG or MetaCyc, so a group may be only a fragment of its pathway.

1. 3-deoxy -D-manno-octulosonic -acid 8-phosphate synthase, EC 2.5.1.55
   D-Arabinose 5-phosphate + H2O + Phosphoenolpyruvate → 3-Deoxy-D-manno-octulosonate 8-phosphate + Phosphate  (cytosol)
   Genes: kdsA

2. 3-deoxy-manno-octulosonate-8-phosphatase, EC 3.1.3.45
   H2O + 3-Deoxy-D-manno-octulosonate 8-phosphate → 3-Deoxy-D-manno-2-octulosonate + Phosphate  (cytosol)

3. 3-deoxy-manno-octulosonate cytidylyltransferase, EC 2.7.7.38
   CTP + 3-Deoxy-D-manno-2-octulosonate → CMP-3-deoxy-D-manno-octulosonate + Diphosphate  (cytosol)
   Genes: kdsB

4. 3-deoxy-D-manno-octulosonic acid transferase, EC 2.4.99.12
   CMP-3-deoxy-D-manno-octulosonate + 2,3,2'3'-Tetrakis(beta-hydroxymyristoyl)-D-glucosaminyl-1,6-beta-D-glucosamine 1,4'-bisphosphate → CMP + H+ + KDO-lipid IV(A)  (cytosol)
   Genes: WP_080132923.1

5. 3-deoxy-D-manno-octulosonic acid transferase, EC 2.4.99.13
   CMP-3-deoxy-D-manno-octulosonate + KDO-lipid IV(A) → CMP + H+ + KDO(2)-lipid IV(A)  (cytosol)
   Genes: WP_080132923.1

6. Endotoxin Synthesis (lauroyl transferase), EC 2.3.1.241
   Dodecanoyl-ACP (n-C12:0ACP) + KDO(2)-lipid IV(A) → Acyl carrier protein + KDO(2)-lipid IV(A) with laurate  (cytosol)
   Genes: WP_080132802.1

7. UDP-N-acetylglucosamine acyltransferase, EC 2.3.1.129
   (R)-3-Hydroxytetradecanoyl-[acyl-carrier protein] + UDP-N-acetyl-D-glucosamine ⇌ Acyl carrier protein + UDP-3-O-(3-hydroxytetradecanoyl)-N-acetylglucosamine  (cytosol)
   Genes: lpxA or (lpxA and WP_080121287.1)

8. UDP-3-O-acetylglucosamine deacetylase, EC 3.5.1.108
   H2O + UDP-3-O-(3-hydroxytetradecanoyl)-N-acetylglucosamine → Acetate + UDP-3-O-(3-hydroxytetradecanoyl)-D-glucosamine  (cytosol)
   Genes: WP_035406881.1

9. UDP-3-O-(3-hydroxymyristoyl)glucosamine acyltransferase, EC 2.3.1.191
   (R)-3-Hydroxytetradecanoyl-[acyl-carrier protein] + UDP-3-O-(3-hydroxytetradecanoyl)-D-glucosamine → Acyl carrier protein + H+ + UDP-2,3-bis(3-hydroxytetradecanoyl)glucosamine  (cytosol)
   Genes: lpxD

10. Lipid A disaccaride synthase, EC 2.4.1.182
   2,3-Bis(3-hydroxytetradecanoyl)-beta-D-glucosaminyl 1-phosphate + UDP-2,3-bis(3-hydroxytetradecanoyl)glucosamine → H+ + Lipid A Disaccharide + UDP  (cytosol)
   Genes: WP_080133075.1

11. Tetraacyldisaccharide 4'kinase, EC 2.7.1.130
   ATP + Lipid A Disaccharide → ADP + H+ + 2,3,2'3'-Tetrakis(beta-hydroxymyristoyl)-D-glucosaminyl-1,6-beta-D-glucosamine 1,4'-bisphosphate  (cytosol)
   Genes: WP_080133066.1

12. UDP-sugar hydrolase, EC 3.6.1.54
   H2O + UDP-2,3-bis(3-hydroxytetradecanoyl)glucosamine → 2 H+ + 2,3-Bis(3-hydroxytetradecanoyl)-beta-D-glucosaminyl 1-phosphate + UMP  (cytosol)

13. Endotoxin Synthesis (myristoyl transferase), EC 2.3.1.243
   KDO(2)-lipid IV(A) with laurate + Myristoyl-ACP (n-C14:0ACP) → Acyl carrier protein + KDO(2)-lipid (A)  (cytosol)

14. Lipid A transport via ABC system (periplasm)
   ATP [cytosol] + H2O [cytosol] + KDO(2)-lipid (A) [cytosol] → ADP [cytosol] + H+ [cytosol] + Phosphate [cytosol] + KDO(2)-lipid (A) [periplasm]
   Genes: WP_080132957.1

15. Lipid A transport via vector (periplasm to extracellular)
   KDO(2)-lipid (A) [periplasm] → KDO(2)-lipid (A) [extracellular space]